Betaine biosynthesis via choline pathway in Aquibium carbonis

Class: Amine and polyamine biosynthesis. Proteins placed by automatic annotation (unreviewed entries).

Sub-pathway: betaine from betaine aldehyde
Step 1 of 1: betaine-aldehyde dehydrogenase (EC 1.2.1.8); choline dehydrogenase (EC 1.1.99.1). Genes: betA (EJC49_16870, A0A429YUU5)
  betaine aldehyde + NAD(+) + H2O = glycine betaine + NADH + 2 H(+) [RHEA:15305]
  choline + A = betaine aldehyde + AH2 [RHEA:17433]
Step 1 of 1: betaine-aldehyde dehydrogenase (EC 1.2.1.8). Genes: betB (EJC49_16885, A0A3S0G6Z8)
  betaine aldehyde + NAD(+) + H2O = glycine betaine + NADH + 2 H(+) [RHEA:15305]
  betaine aldehyde + NADP(+) + H2O = glycine betaine + NADPH + 2 H(+) [RHEA:30067]

Not placed at a step:
Other members. Genes: betI (EJC49_16855, A0A429YUS7)
